Chromatin organisation > post-translational histone modification > histone acetylation > NuA4 histone acetyltransferase complex > Piccolo module > methylation reader component ING1
Brassica oleracea, MapMan bin assignment (PLAZA 5.0)

Identifier: 12.3.1.1.1.4
Parent bin: Chromatin organisation > post-translational histone modification > histone acetylation > NuA4 histone acetyltransferase complex > Piccolo module

Genes assigned to this bin (2):
- BolC4t25896H
- BolC7t41762H
